# RNA biosynthesis > organelle machinery > RNA polymerase activities > plastid-encoded RNA polymerase (PEP) complex > regulatory co-factor components

Organism: Cucumis sativus
Source: MapMan bin assignment (MapMan store resource 536)

RNA biosynthesis > organelle machinery > RNA polymerase activities > plastid-encoded RNA polymerase (PEP) complex > regulatory co-factor components > component TAC5 (1):
- csav3_3g011080

RNA biosynthesis > organelle machinery > RNA polymerase activities > plastid-encoded RNA polymerase (PEP) complex > regulatory co-factor components > component TAC13 (1):
csav3_4g025900

RNA biosynthesis > organelle machinery > RNA polymerase activities > plastid-encoded RNA polymerase (PEP) complex > regulatory co-factor components > component TAC16 (2):
- csav3_6g016590
- csav3_7g010020

RNA biosynthesis > organelle machinery > RNA polymerase activities > plastid-encoded RNA polymerase (PEP) complex > regulatory co-factor components > component TAC17 (2):
- csav3_3g001150
- csav3_4g001870

RNA biosynthesis > organelle machinery > RNA polymerase activities > plastid-encoded RNA polymerase (PEP) complex > regulatory co-factor components > component TAC18 (1):
- csav3_7g003350

RNA biosynthesis > organelle machinery > RNA polymerase activities > plastid-encoded RNA polymerase (PEP) complex > regulatory co-factor components > FSD2-interacting component PRDA1 (1):
csav3_7g026830

Identifier: 15.6.1.2.3
Parent bin: RNA biosynthesis > organelle machinery > RNA polymerase activities > plastid-encoded RNA polymerase (PEP) complex
Child terms with annotated genes: RNA biosynthesis > organelle machinery > RNA polymerase activities > plastid-encoded RNA polymerase (PEP) complex > regulatory co-factor components > component TAC5 (1); RNA biosynthesis > organelle machinery > RNA polymerase activities > plastid-encoded RNA polymerase (PEP) complex > regulatory co-factor components > component TAC13 (1); RNA biosynthesis > organelle machinery > RNA polymerase activities > plastid-encoded RNA polymerase (PEP) complex > regulatory co-factor components > component TAC16 (2); RNA biosynthesis > organelle machinery > RNA polymerase activities > plastid-encoded RNA polymerase (PEP) complex > regulatory co-factor components > component TAC17 (2); RNA biosynthesis > organelle machinery > RNA polymerase activities > plastid-encoded RNA polymerase (PEP) complex > regulatory co-factor components > component TAC18 (1); RNA biosynthesis > organelle machinery > RNA polymerase activities > plastid-encoded RNA polymerase (PEP) complex > regulatory co-factor components > FSD2-interacting component PRDA1 (1)
